# DNA damage response > nucleotide excision repair (NER) > multi-functional TFIIh complex > core module

Organism: Brachypodium distachyon
Source: MapMan bin assignment (PLAZA 5.0)

DNA damage response > nucleotide excision repair (NER) > multi-functional TFIIh complex > core module > subunit XPD (3):
- LOC100824230 (general transcription and DNA repair factor IIH helicase subunit XPD)
- LOC100833387 (general transcription and DNA repair factor IIH helicase subunit XPD)
- Bradi1g00427

DNA damage response > nucleotide excision repair (NER) > multi-functional TFIIh complex > core module > subunit SSL1 (1):
LOC100833758

DNA damage response > nucleotide excision repair (NER) > multi-functional TFIIh complex > core module > subunit SSL2/XPB (1):
LOC100822542

DNA damage response > nucleotide excision repair (NER) > multi-functional TFIIh complex > core module > subunit TFB1 (1):
- LOC100845916 (general transcription and DNA repair factor IIH subunit TFB1-1)

DNA damage response > nucleotide excision repair (NER) > multi-functional TFIIh complex > core module > subunit TFB2 (2):
Bradi1g30300, LOC100827851

DNA damage response > nucleotide excision repair (NER) > multi-functional TFIIh complex > core module > subunit TFB4 (1):
- LOC100830439 (general transcription and DNA repair factor IIH subunit TFB4)

DNA damage response > nucleotide excision repair (NER) > multi-functional TFIIh complex > core module > subunit TFB5 (1):
LOC104581277

Identifier: 14.6.3.2
Parent bin: DNA damage response > nucleotide excision repair (NER) > multi-functional TFIIh complex
Child terms with annotated genes: DNA damage response > nucleotide excision repair (NER) > multi-functional TFIIh complex > core module > subunit XPD (3); DNA damage response > nucleotide excision repair (NER) > multi-functional TFIIh complex > core module > subunit SSL1 (1); DNA damage response > nucleotide excision repair (NER) > multi-functional TFIIh complex > core module > subunit SSL2/XPB (1); DNA damage response > nucleotide excision repair (NER) > multi-functional TFIIh complex > core module > subunit TFB1 (1); DNA damage response > nucleotide excision repair (NER) > multi-functional TFIIh complex > core module > subunit TFB2 (2); DNA damage response > nucleotide excision repair (NER) > multi-functional TFIIh complex > core module > subunit TFB4 (1); DNA damage response > nucleotide excision repair (NER) > multi-functional TFIIh complex > core module > subunit TFB5 (1)
